Organism: Chondrus crispus
Source: MapMan bin assignment (Mercator4 X4, Ensembl Plants 39)

Genes assigned to this bin (1):
- CHC_T00003909001 (hypothetical protein)

MapMan bin: Vesicle trafficking > endomembrane trafficking > BLOC-1 endosome-to-vacuole sorting complex > BLOS1 component
Identifier: 22.6.3.1
Parent bin: Vesicle trafficking > endomembrane trafficking > BLOC-1 endosome-to-vacuole sorting complex
